One subsystem of AGORA2 Parabacteroides sp D13, a genome-scale metabolic model of Parabacteroides sp D13, version 2.01: 18 reactions and 30 genes.
Reactions are grouped by the subsystem they have in other AGORA2 strains.

reaction | equation | compartment | EC | gene rule | PMID
Hexosaminidase | N,N-diacetylchitobiose + Water ⇌ 2 N-acetyl-D-glucosamine | cytoplasm | 3.2.1.52 | 563193.3.peg.1422 or 563193.3.peg.1983 or 563193.3.peg.3485 or 563193.3.peg.4031 or 563193.3.peg.743 | -
N-Acetylglucosamine 2-Epimerase | N-acetyl-D-glucosamine ⇌ N-acetyl-D-mannosamine | cytoplasm | 5.1.3.8 | 563193.3.peg.4038 or 563193.3.peg.737 | -
N-acetylneuraminate synthase | N-acetyl-D-mannosamine + Water + Phosphoenolpyruvate → N-acetylneuraminate + hydrogenphosphate | cytoplasm | 2.5.1.56, 4.1.3.19 | 563193.3.peg.670 | -
N-Acetylneuraminate lyase | N-acetylneuraminate → N-acetyl-D-mannosamine + Pyruvate | cytoplasm | 4.1.3.3 | 563193.3.peg.736 | -
UDP-N-acetyl-D-glucosamine 2-epimerase (Hydrolysis) | Water + UDP-N-acetyl-alpha-D-glucosamine(2-) ⇌ N-acetyl-D-mannosamine + proton + UDP | cytoplasm | 3.2.1.183, 5.1.3.14, 5.1.3.7 | 563193.3.peg.1328 or 563193.3.peg.2152 or 563193.3.peg.2280 or 563193.3.peg.2670 or 563193.3.peg.3346 | -
CMP Sialic Acid Synthase | N-acetylneuraminate + CTP → CMP-N-acetyl-beta-neuraminate(2-) + Diphosphate | cytoplasm | 2.7.7.43 | 563193.3.peg.669 | -
N-acetylmannosamine 6-phosphate epimerase | N-acetyl-D-mannosamine 6-phosphate(2-) ⇌ N-acetyl-D-glucosamine 6-phosphate(2-) | cytoplasm | 5.1.3.9 | 563193.3.peg.3313 | -
N-Acetylglucosamine-6-Phosphate Deacetylase | N-acetyl-D-glucosamine 6-phosphate(2-) + Water → Acetate + D-Glucosamine 6-phosphate | cytoplasm | 3.5.1.25 | 563193.3.peg.1058 or (563193.3.peg.3904 and 563193.3.peg.3905) | -
Glucosamine-6-Phosphate Deaminase | D-Glucosamine 6-phosphate + Water → D-Fructose 6-phosphate + Ammonium | cytoplasm | 3.5.99.6 | 563193.3.peg.3903 or 563193.3.peg.411 | -
Glutamine-Fructose-6-Phosphate Transaminase | D-Fructose 6-phosphate + L-glutamine → D-Glucosamine 6-phosphate + L-glutamate | cytoplasm | 2.6.1.16 | - | -
CDPglucose 4,6-hydro-lyase | CDPglucose → CDP-4-dehydro-6-deoxy-D-glucose + Water | cytoplasm | 4.2.1.45 | 563193.3.peg.2214 | -
UDP-N-Acetylglucosamine Diphosphorylase | N-Acetyl-D-glucosamine 1-phosphate + proton + UTP → Diphosphate + UDP-N-acetyl-alpha-D-glucosamine(2-) | cytoplasm | 2.7.7.23 | 563193.3.1994_5_4.peg | -
UDP-N-acetylglucosamine 2-epimerase | UDP-N-acetyl-alpha-D-glucosamine(2-) ⇌ UDP-N-acetyl-D-mannosamine | cytoplasm | 5.1.3.14 | 563193.3.peg.1328 or 563193.3.peg.2152 or 563193.3.peg.2280 or 563193.3.peg.2670 or 563193.3.peg.3346 | -
beta-1,4-N-acetylmannosaminyltransferase | UDP-N-acetyl-D-mannosamine + Undecaprenyl diphospho N-acetyl-glucosamine ⇌ N-Acetyl-beta-D-mannosaminyl-1,4-N-acetyl-D- glucosaminyldiphosphoundecaprenol + proton + UDP | cytoplasm | 2.4.1.187 | 563193.3.peg.1326 | -
UDP-N-Acetylglucosamine 4-Epimerase | UDP-N-acetyl-alpha-D-glucosamine(2-) ⇌ UDP-N-acetyl-D-galactosamine(2-) | cytoplasm | 5.1.3.7 | 563193.3.peg.2610 or 563193.3.peg.4119 | -
UDP-N-acetylglucosamine acyltransferase | (R)-3-Hydroxytetradecanoyl-[acyl-carrier protein] + UDP-N-acetyl-alpha-D-glucosamine(2-) ⇌ acyl carrier protein + UDP-3-O-(3-hydroxytetradecanoyl)-N-acetylglucosamine | cytoplasm | 2.3.1.129 | 563193.3.peg.2031 or 563193.3.peg.3055 | -
UDP-N-acetylglucosamine 1-carboxyvinyltransferase (EC 2.5.1.7) | Phosphoenolpyruvate + UDP-N-acetyl-alpha-D-glucosamine(2-) ⇌ hydrogenphosphate + UDP-N-acetyl-3-O-(1-carboxyvinyl)-D-glucosamine | cytoplasm | 2.5.1.7 | 563193.3.peg.2578 | -
UDPgalactopyranose mutase | UDP-D-galactose(2-) → UDP-D-galacto-1,4-furanose | cytoplasm | 5.4.99.9 | 563193.3.peg.3336 | -

Subsystem: Aminosugar metabolism